A KEGG organism pathway
Organism: Aeromicrobium chenweiae (Prokaryotes > Bacteria > Actinomycetota > Aeromicrobium)
The steps and any description are KEGG's general ones. This genome's genes are matched to them by orthology.

Reactions:
- L-Selenocysteine => L-Alanine + Hydrogen selenide. L-Selenocysteine + Reduced acceptor <=> Hydrogen selenide + L-Alanine + Acceptor (R03599, EC 4.4.1.16). Catalysed by cysteine desulfurase / selenocysteine lyase: C3E78_08400.
- Selenate => Adenylyl selenate. ATP + Selenate <=> Diphosphate + Adenylyl selenate (R04929, EC 2.7.7.4). Catalysed by sulfate adenylyltransferase subunit 1: C3E78_09585; sulfate adenylyltransferase subunit 2: C3E78_09580.
- L-Selenocysteine => L-Selenocystathionine. O-Phosphorylhomoserine + L-Selenocysteine <=> L-Selenocystathionine + Orthophosphate (R04944, EC 2.5.1.48). Catalysed by cystathionine gamma-synthase: C3E78_06185, C3E78_10720.
- L-Selenocystathionine => Selenohomocysteine. L-Selenocystathionine + H2O <=> Selenohomocysteine + Ammonia + Pyruvate (R04941, EC 4.4.1.13). Catalysed by cysteine-S-conjugate beta-lyase: C3E78_01035.
- Selenohomocysteine => L-Selenomethionine. Selenohomocysteine + 5-Methyltetrahydropteroyltri-L-glutamate <=> L-Selenomethionine + Tetrahydropteroyltri-L-glutamate (R09365, EC 2.1.1.13). Catalysed by 5-methyltetrahydrofolate--homocysteine methyltransferase: C3E78_04165, C3E78_09255.
- L-Selenomethionine => Selenomethionyl-tRNA(Met). ATP + L-Selenomethionine + tRNA(Met) <=> AMP + Diphosphate + Selenomethionyl-tRNA(Met) (R04773, EC 6.1.1.10). Catalysed by methionyl-tRNA synthetase: C3E78_03720.
- L-Selenocysteine => L-Selenocystathionine. O-Succinyl-L-homoserine + L-Selenocysteine <=> L-Selenocystathionine + Succinate (R04946, EC 2.5.1.48). Catalysed by cystathionine gamma-synthase: C3E78_06185, C3E78_10720.
- Selenite => Hydrogen selenide. Hydrogen selenide + 3 NADP+ + 3 H2O <=> Selenite + 3 NADPH + 5 H+ (R03596, EC 1.8.1.9). Catalysed by thioredoxin reductase (NADPH): C3E78_12055, trxB (C3E78_18015).
- Methylselenic acid => Methaneselenol. 2 NADPH + 2 H+ + Methylselenic acid <=> 2 NADP+ + 2 H2O + Methaneselenol (R09372, EC 1.8.1.9). Catalysed by thioredoxin reductase (NADPH): C3E78_12055, trxB.

Name of this pathway: Selenocompound metabolism - Aeromicrobium chenweiae
KEGG pathway aez00450
Class: Metabolism > Metabolism of other amino acids
